Organism: Oryza brachyantha
Source: MapMan bin assignment (PLAZA 5.0)

Genes assigned to this bin (2):
- LOC102722862 (uracil phosphoribosyltransferase-like)
- OB05G26580

MapMan bin: Nucleotide metabolism > pyrimidines > salvage pathway > uracil phosphoribosyltransferase (UPP)
Identifier: 6.2.2.2
Parent bin: Nucleotide metabolism > pyrimidines > salvage pathway
